CTP biosynthesis via de novo pathway in Corynebacterium endometrii

Class: Pyrimidine metabolism. Proteins placed by automatic annotation (unreviewed entries).

Sub-pathway: UDP from UMP (UMPK route)
Step 1 of 1: UMP kinase (EC 2.7.4.22). Genes: pyrH (CENDO_07115, A0A4P7QIP1)
  UMP + ATP = UDP + ADP [RHEA:24400]

Sub-pathway: CTP from UDP
Step 2 of 2: CTP synthase (glutamine hydrolyzing) (EC 6.3.4.2). Genes: pyrG (CENDO_08445, A0A4P7QH51)
  UTP + L-glutamine + ATP + H2O = CTP + L-glutamate + ADP + phosphate + 2 H(+) [RHEA:26426]
  UTP + NH4(+) + ATP = CTP + ADP + phosphate + 2 H(+) [RHEA:16597]
  L-glutamine + H2O = L-glutamate + NH4(+) [RHEA:15889]
